Organism: Elaeis guineensis
Source: MapMan bin assignment (PLAZA 5.0)

Genes assigned to this bin (2):
- p5.00_sc00035_p0182
- p5.00_sc00036_p0070

MapMan bin: Protein translocation > nucleus > nucleocytoplasmic transport > cargo receptor activities > export karyopherin (XPO3/XPOT)
Identifier: 23.5.1.2.11
Parent bin: Protein translocation > nucleus > nucleocytoplasmic transport > cargo receptor activities
